L-serine biosynthesis in Haloferax volcanii DS2

Class: Amino-acid biosynthesis. Proteins placed by automatic annotation (unreviewed entries).

Sub-pathway: L-serine from 3-phospho-D-glycerate
Step 1 of 3: phosphoglycerate dehydrogenase (EC 1.1.1.95). Genes: serA3 (HVO_2968, D4GY36)
  (2R)-3-phosphoglycerate + NAD(+) = 3-phosphooxypyruvate + NADH + H(+) [RHEA:12641]

Not placed at a step:
Other members. Genes: serB (HVO_2965, D4GY31)
